# Pyrimidine metabolism - Corynebacterium xerosis
KEGG pathway cxe00240
Organism: Corynebacterium xerosis (Prokaryotes > Bacteria > Actinomycetota > Corynebacterium)
Genes are placed on KEGG's reference pathway by orthology. The organism may not use every step.
Class: Metabolism > Nucleotide metabolism

Pyrimidine deoxyribonucleotide biosynthesis, UDP => dTTP (module M00938, complete in this genome)
1) UDP => dUDP. dUDP + Thioredoxin disulfide + H2O <=> Thioredoxin + UDP (R02018, EC 1.17.4.1). Catalysed by ribonucleoside-diphosphate reductase alpha chain: nrdE (FOB82_08380); ribonucleoside-diphosphate reductase beta chain: nrdF (FOB82_08395).
2) dUDP <=> dUTP. ATP + dUDP <=> ADP + dUTP (R02331, EC 2.7.4.6). Catalysed by nucleoside-diphosphate kinase: FOB82_08775.
3) dUTP => dUMP. dUTP + H2O <=> dUMP + Diphosphate (R02100, EC 3.6.1.23). Catalysed by dUTP diphosphatase: FOB82_11550.
4) dUMP => dTMP. dUMP + 5,10-Methylenetetrahydrofolate <=> Dihydrofolate + dTMP (R02101, EC 2.1.1.45). Catalysed by thymidylate synthase: FOB82_07870. Alternatively: 5,10-Methylenetetrahydrofolate + dUMP + NADPH + H+ <=> Tetrahydrofolate + dTMP + NADP+ (R06613, EC 2.1.1.148). Catalysed by thymidylate synthase (FAD): FOB82_11180.
5) dTMP => dTDP. ATP + dTMP <=> ADP + dTDP (R02094, EC 2.7.4.9). Catalysed by dTMP kinase: FOB82_08095.
6) dTDP <=> dTTP. ATP + dTDP <=> ADP + dTTP (R02093, EC 2.7.4.6). Catalysed by nucleoside-diphosphate kinase: FOB82_08775.

Pyrimidine ribonucleotide biosynthesis, UMP => UDP/UTP,CDP/CTP (module M00052, complete in this genome)
1) UMP <=> UDP. ATP + UMP <=> ADP + UDP (R00158, EC 2.7.4.22). Catalysed by uridylate kinase: FOB82_10865.
2) UDP <=> UTP. ATP + UDP <=> ADP + UTP (R00156, EC 2.7.4.6). Catalysed by nucleoside-diphosphate kinase: FOB82_08775.
3) UTP => CTP. ATP + UTP + Ammonia <=> ADP + Orthophosphate + CTP (R00571, EC 6.3.4.2). Catalysed by CTP synthase: FOB82_12885. Alternatively: ATP + UTP + L-Glutamine + H2O <=> ADP + Orthophosphate + CTP + L-Glutamate (R00573, EC 6.3.4.2). Catalysed by CTP synthase: FOB82_12885.
4) CTP <=> CDP. ATP + CDP <=> ADP + CTP (R00570, EC 2.7.4.6). Catalysed by nucleoside-diphosphate kinase: FOB82_08775.

Deoxyribonucleotide biosynthesis, ADP/GDP/CDP/UDP => dATP/dGTP/dCTP/dUTP (module M00053, complete in this genome)
1) ADP => dADP. dADP + Thioredoxin disulfide + H2O <=> Thioredoxin + ADP (R02017, EC 1.17.4.1). Catalysed by ribonucleoside-diphosphate reductase alpha chain: nrdE; ribonucleoside-diphosphate reductase beta chain: nrdF.
2) dADP => dATP. ATP + dADP <=> ADP + dATP (R01137, EC 2.7.4.6). Catalysed by nucleoside-diphosphate kinase: FOB82_08775.
3) New starting compound: GDP => dGDP. dGDP + Thioredoxin disulfide + H2O <=> GDP + Thioredoxin (R02019, EC 1.17.4.1). Catalysed by ribonucleoside-diphosphate reductase alpha chain: nrdE; ribonucleoside-diphosphate reductase beta chain: nrdF.
4) dGDP => dGTP. ATP + dGDP <=> ADP + dGTP (R01857, EC 2.7.4.6). Catalysed by nucleoside-diphosphate kinase: FOB82_08775.
5) New starting compound: CDP => dCDP. dCDP + Thioredoxin disulfide + H2O <=> Thioredoxin + CDP (R02024, EC 1.17.4.1). Catalysed by ribonucleoside-diphosphate reductase alpha chain: nrdE; ribonucleoside-diphosphate reductase beta chain: nrdF.
6) dCDP <=> dCTP. ATP + dCDP <=> ADP + dCTP (R02326, EC 2.7.4.6). Catalysed by nucleoside-diphosphate kinase: FOB82_08775.
7) New starting compound: UDP => dUDP. Reaction R02018 (nrdE, nrdF), as in step 1 of module M00938.
8) dUDP <=> dUTP. Reaction R02331 (FOB82_08775), as in step 2 of module M00938.

De novo pyrimidine biosynthesis, glutamine (+ PRPP) => UMP (module M00051, partly present)
1) L-Glutamine => Carbamoyl phosphate. 2 ATP + L-Glutamine + HCO3- + H2O <=> 2 ADP + Orthophosphate + L-Glutamate + Carbamoyl phosphate (R00575, EC 6.3.5.5). Catalysed by carbamoyl-phosphate synthase large subunit: carB (FOB82_11940); carbamoyl-phosphate synthase small subunit: carA (FOB82_11935).
2) Carbamoyl phosphate => N-Carbamoyl-L-aspartate. Carbamoyl phosphate + L-Aspartate <=> Orthophosphate + N-Carbamoyl-L-aspartate (R01397, EC 2.1.3.2). Catalysed by aspartate carbamoyltransferase catalytic subunit: FOB82_11925.
3) N-Carbamoyl-L-aspartate <=> (S)-Dihydroorotate. (S)-Dihydroorotate + H2O <=> N-Carbamoyl-L-aspartate (R01993, EC 3.5.2.3). Catalysed by dihydroorotase: FOB82_11930.
4) (S)-Dihydroorotate <=> Orotate. (S)-Dihydroorotate + Quinone <=> Orotate + Hydroquinone (R01868, EC 1.3.5.2). Catalysed by dihydroorotate dehydrogenase: FOB82_12315.
5) Orotate + 5-Phospho-alpha-D-ribose 1-diphosphate <=> Orotidine 5'-phosphate. Orotidine 5'-phosphate + Diphosphate <=> Orotate + 5-Phospho-alpha-D-ribose 1-diphosphate (R01870, EC 2.4.2.10). Catalysed by orotate phosphoribosyltransferase: FOB82_04565.
6) Orotidine 5'-phosphate => UMP. Orotidine 5'-phosphate <=> UMP + CO2 (R00965, EC 4.1.1.23). Catalysed by orotidine-5'-phosphate decarboxylase: pyrF (FOB82_11945).

Further reactions
  Uracil => UMP. UMP + Diphosphate <=> Uracil + 5-Phospho-alpha-D-ribose 1-diphosphate (R00966, EC 2.4.2.9). Catalysed by uracil phosphoribosyltransferase: FOB82_07835; pyrimidine operon attenuation protein / uracil phosphoribosyltransferase: pyrR (FOB82_11920).
  dUMP => dUDP. ATP + dUMP <=> ADP + dUDP (R02098, EC 2.7.4.9). Catalysed by dTMP kinase: FOB82_08095.
  Deoxyuridine <=> Uracil. Deoxyuridine + Orthophosphate <=> Uracil + 2-Deoxy-D-ribose 1-phosphate (R02484, EC 2.4.2.4). Catalysed by thymidine phosphorylase: FOB82_05930.
  Thymidine <=> Thymine + 2-Deoxy-D-ribose 1-phosphate. Thymidine + Orthophosphate <=> Thymine + 2-Deoxy-D-ribose 1-phosphate (R01570, EC 2.4.2.4). Catalysed by thymidine phosphorylase: FOB82_05930.
  dTTP => dTMP. dTTP + H2O <=> dTMP + Diphosphate (R11323, EC 3.6.1.-). Catalysed by nucleoside triphosphate pyrophosphatase: FOB82_02840.
  UTP => UMP. UTP + H2O <=> UMP + Diphosphate (R00662, EC 3.6.1.-). Catalysed by nucleoside triphosphate pyrophosphatase: FOB82_02840.
  UTP => dUTP. UTP + Formate <=> dUTP + CO2 + H2O (R11635, EC 1.1.98.6). Catalysed by ribonucleoside-triphosphate reductase (formate): FOB82_04025.
  CTP => CMP. CTP + H2O <=> CMP + Diphosphate (R00515, EC 3.6.1.-). Catalysed by nucleoside triphosphate pyrophosphatase: FOB82_02840.
  2'-Deoxy-5-hydroxymethylcytidine-5'-diphosphate => 2'-Deoxy-5-hydroxymethylcytidine-5'-triphosphate. 2'-Deoxy-5-hydroxymethylcytidine-5'-diphosphate + ATP <=> 2'-Deoxy-5-hydroxymethylcytidine-5'-triphosphate + ADP (R00139, EC 2.7.4.6). Catalysed by nucleoside-diphosphate kinase: FOB82_08775.
  dCTP => dUTP. dCTP + H2O <=> dUTP + Ammonia (R02325, EC 3.5.4.13). Catalysed by dCTP deaminase: FOB82_04720.
  CTP => dCTP. CTP + Formate <=> dCTP + CO2 + H2O (R11636, EC 1.1.98.6). Catalysed by ribonucleoside-triphosphate reductase (formate): FOB82_04025.

Compounds on the reference map, across all species
UDP; DNA; RNA; CMP; CTP; L-Glutamine; UTP; Urea; beta-Alanine; UMP; Uracil; CDP; 5-Phospho-alpha-D-ribose 1-diphosphate; Carbamoyl phosphate; Thymine; Thymidine; 3-Oxopropanoate; dCMP; Orotate; Uridine; (S)-Dihydroorotate; dTDP; dTMP; dUMP; Cytosine; Malonate; 5,6-Dihydrouracil; N-Carbamoyl-L-aspartate; dCTP; dTTP; dUTP; Cytidine; Deoxyuridine; 2-Deoxy-D-ribose 1-phosphate; dCDP; Barbiturate; Deoxycytidine; 3',5'-Cyclic CMP; 3-Hydroxypropanoate; Orotidine 5'-phosphate; Pseudouridine 5'-phosphate; (R)-3-Amino-2-methylpropanoate; dUDP; 3'-UMP; Carbamate; Pseudouridine; Methylmalonate; 2',3'-Cyclic CMP; 2',3'-Cyclic UMP; 5-Methylcytosine; 3-Ureidopropionate; 5-Hydroxymethyldeoxycytidylate; 5-Methylbarbiturate; 3'-CMP; P1,P4-Bis(5'-uridyl) tetraphosphate; 2'-Deoxy-5-hydroxymethylcytidine-5'-diphosphate; 2'-Deoxy-5-hydroxymethylcytidine-5'-triphosphate; 3-Oxo-3-ureidopropanoate; (Z)-3-Ureidoacrylate peracid; (Z)-3-Peroxyaminoacrylate; Aminoacrylate; Ureidoacrylate; 3-Oxo-3-ureidoisobutyrate; (R)-5,6-Dihydrothymine; (R)-3-Ureidoisobutyrate; 3',5'-Cyclic UMP

Modules complete in this genome
  Pyrimidine ribonucleotide biosynthesis, UMP => UDP/UTP,CDP/CTP (M00052)
  Deoxyribonucleotide biosynthesis, ADP/GDP/CDP/UDP => dATP/dGTP/dCTP/dUTP (M00053)
  Pyrimidine deoxyribonucleotide biosynthesis, UDP => dTTP (M00938)

Related pathways
  Pentose phosphate pathway; Arginine biosynthesis; Alanine, aspartate and glutamate metabolism; Valine, leucine and isoleucine degradation; beta-Alanine metabolism
